Oxidoreductases: acting on CH or CH2 groups (EC 1.17) in the metabolic network rhea_MYCMM of Mycobacterium marinum (strain ATCC BAA-535 / M)

- 4-hydroxy-tetrahydrodipicolinate reductase: (2S,4S)-4-hydroxy-2,3,4,5-tetrahydrodipicolinate + NADH + H(+) <=> NAD(+) + (S)-2,3,4,5-tetrahydrodipicolinate + H2O [generic compartment 1]. Genes: MMAR_1938. EC 1.17.1.8
- 4-hydroxy-tetrahydrodipicolinate reductase: (2S,4S)-4-hydroxy-2,3,4,5-tetrahydrodipicolinate + NADPH + H(+) <=> NADP(+) + (S)-2,3,4,5-tetrahydrodipicolinate + H2O [generic compartment 1]. Genes: MMAR_1938. EC 1.17.1.8
